A KEGG organism pathway
Organism: Halococcus dombrowskii (Prokaryotes > Archaea > Methanobacteriota > Halococcus)
The steps and any description are KEGG's general ones. This genome's genes are matched to them by orthology.

Reactions:
  Succinate + Quinone => Fumarate + Hydroquinone. Quinone + Succinate <=> Hydroquinone + Fumarate (R02164, EC 1.3.5.1). Catalysed by succinate dehydrogenase flavoprotein subunit: MUK72_07590; succinate dehydrogenase iron-sulfur subunit: MUK72_07565; succinate dehydrogenase cytochrome b subunit: sdhC (MUK72_07555); succinate dehydrogenase membrane anchor subunit: MUK72_07560.
  Ubiquinone + NADH + H+ => Ubiquinol + NAD+. Ubiquinone + NADH + H+ + 4 H+ <=> Ubiquinol + NAD+ + 4 H+ (R11945, EC 7.1.1.2). Catalysed by NADH-quinone oxidoreductase subunit A: MUK72_13405; NADH-quinone oxidoreductase subunit B: MUK72_13400; NADH-quinone oxidoreductase subunit F: MUK72_02100; NADH-quinone oxidoreductase subunit H: MUK72_13390; NADH-quinone oxidoreductase subunit I: MUK72_13385; NADH-quinone oxidoreductase subunit J: MUK72_11185, MUK72_11190; NADH-quinone oxidoreductase subunit K: nuoK (MUK72_11180); NADH-quinone oxidoreductase subunit L: nuoL (MUK72_11175); NADH-quinone oxidoreductase subunit M: MUK72_11170; NADH-quinone oxidoreductase subunit N: MUK72_11165; NADH-quinone oxidoreductase subunit C/D: MUK72_13395.

Other genes on the map:
  MUK72_05975: FAD-dependent oxidoreductase [K03885; EC 1.6.5.9]
  MUK72_10940: FAD-dependent oxidoreductase [K03885; EC 1.6.5.9]
  MUK72_12410: FAD-dependent oxidoreductase [K03885; EC 1.6.5.9]
  MUK72_07460: heme o synthase [K02257; EC 2.5.1.141]
  MUK72_06025: heme-copper oxidase subunit III [K02276; EC 7.1.1.9]
  MUK72_06010: cbb3-type cytochrome c oxidase subunit I [K02274; EC 7.1.1.9]
  MUK72_12495: cbb3-type cytochrome c oxidase subunit I [K02274; EC 7.1.1.9]
  coxB (MUK72_07455): cytochrome c oxidase subunit II [K02275; EC 7.1.1.9]
  MUK72_06220: COX15/CtaA family protein [K02259; EC 1.17.99.9]
  MUK72_06680: cytochrome ubiquinol oxidase subunit I [K00425; EC 7.1.1.7]
  cydB (MUK72_06685): cytochrome d ubiquinol oxidase subunit II [K00426; EC 7.1.1.7]
  MUK72_03850: ATP synthase subunit A [K02117; EC 7.1.2.2, 7.2.2.1]
  MUK72_03855: V-type ATP synthase subunit B [K02118]
  MUK72_03840: V-type ATP synthase subunit C [K02119]
  MUK72_03860: V-type ATP synthase subunit D [K02120]
  MUK72_03835: V-type ATP synthase subunit E [K02121]
  MUK72_03845: V-type ATP synthase subunit F [K02122]
  ahaH (MUK72_03820): ATP synthase archaeal subunit H [K02107]
  MUK72_03825: V-type ATP synthase subunit I [K02123]
  MUK72_03830: hypothetical protein [K02124]
  MUK72_13870: inorganic diphosphatase [K01507; EC 3.6.1.1]

Compounds on the reference map, across all species:
H2O; ATP; NAD+; NADH; Oxygen; ADP; Orthophosphate; Diphosphate; Succinate; H+; Fumarate; Triphosphate

This pathway is Oxidative phosphorylation - Halococcus dombrowskii.
KEGG pathway hdo00190
Class: Metabolism > Energy metabolism

Modules complete in this genome:
  Succinate dehydrogenase, prokaryotes (M00149)
  Cytochrome c oxidase, prokaryotes (M00155)
  V/A-type ATPase, prokaryotes (M00159)
